Triacylglycerol degradation in Seriola dumerili

Class: Glycerolipid metabolism. Proteins placed by automatic annotation (unreviewed entries).

Member: triacylglycerol lipase (EC 3.1.1.3); hormone-sensitive lipase (EC 3.1.1.79). Genes: ENSSDUG00000007955.1 (A0A3B4TX76)
  a triacylglycerol + H2O = a diacylglycerol + a fatty acid + H(+) [RHEA:12044]
  1-(9Z-octadecenoyl)-glycerol + H2O = glycerol + (9Z)-octadecenoate + H(+) [RHEA:38487]
  1,2,3-tri-(9Z-octadecenoyl)-glycerol + H2O = di-(9Z)-octadecenoylglycerol + (9Z)-octadecenoate + H(+) [RHEA:38575]
  1,2-di-(9Z-octadecenoyl)-glycerol + (9Z)-octadecenoate + H(+) = 1,2,3-tri-(9Z-octadecenoyl)-glycerol + H2O [RHEA:38379]
  2-(9Z-octadecenoyl)-glycerol + H2O = glycerol + (9Z)-octadecenoate + H(+) [RHEA:38491]
  2-(5Z,8Z,11Z,14Z-eicosatetraenoyl)-glycerol + H2O = glycerol + (5Z,8Z,11Z,14Z)-eicosatetraenoate + H(+) [RHEA:26132]
  all-trans-retinyl hexadecanoate + H2O = all-trans-retinol + hexadecanoate + H(+) [RHEA:13933]
  1-O-hexadecyl-2-acetyl-sn-glycerol + H2O = 1-O-hexadecyl-sn-glycerol + acetate + H(+) [RHEA:38563]
  cholesteryl (9Z-octadecenoate) + H2O = cholesterol + (9Z)-octadecenoate + H(+) [RHEA:33875]
  2,3-di-(9Z)-octadecenoyl-sn-glycerol + H2O = 2-(9Z-octadecenoyl)-glycerol + (9Z)-octadecenoate + H(+) [RHEA:38383]
  1,2-di-(9Z-octadecenoyl)-glycerol + H2O = 2-(9Z-octadecenoyl)-glycerol + (9Z)-octadecenoate + H(+) [RHEA:38659]
  1,3-di-(9Z-octadecenoyl)-glycerol + H2O = 1-(9Z-octadecenoyl)-glycerol + (9Z)-octadecenoate + H(+) [RHEA:39939]
  a diacylglycerol + H2O = a monoacylglycerol + a fatty acid + H(+) [RHEA:32731]
  a monoacylglycerol + H2O = glycerol + a fatty acid + H(+) [RHEA:15245]
  1,2-di-(9Z-octadecenoyl)-sn-glycerol + H2O = (9Z-octadecenoyl)-glycerol + (9Z)-octadecenoate + H(+) [RHEA:39935]
  1,2-di-(9Z-octadecenoyl)-glycerol + H2O = (9Z-octadecenoyl)-glycerol + (9Z)-octadecenoate + H(+) [RHEA:38455]
Member: triacylglycerol lipase (EC 3.1.1.3); hormone-sensitive lipase (EC 3.1.1.79). Genes: ENSSDUG00000001176.1 (A0A3B4T5Q9)
  a triacylglycerol + H2O = a diacylglycerol + a fatty acid + H(+) [RHEA:12044]
  1-(9Z-octadecenoyl)-glycerol + H2O = glycerol + (9Z)-octadecenoate + H(+) [RHEA:38487]
  1,2,3-tri-(9Z-octadecenoyl)-glycerol + H2O = di-(9Z)-octadecenoylglycerol + (9Z)-octadecenoate + H(+) [RHEA:38575]
  1,2-di-(9Z-octadecenoyl)-glycerol + (9Z)-octadecenoate + H(+) = 1,2,3-tri-(9Z-octadecenoyl)-glycerol + H2O [RHEA:38379]
  2-(9Z-octadecenoyl)-glycerol + H2O = glycerol + (9Z)-octadecenoate + H(+) [RHEA:38491]
  2-(5Z,8Z,11Z,14Z-eicosatetraenoyl)-glycerol + H2O = glycerol + (5Z,8Z,11Z,14Z)-eicosatetraenoate + H(+) [RHEA:26132]
  2,3-di-(9Z)-octadecenoyl-sn-glycerol + H2O = 2-(9Z-octadecenoyl)-glycerol + (9Z)-octadecenoate + H(+) [RHEA:38383]
  1,2-di-(9Z-octadecenoyl)-glycerol + H2O = 2-(9Z-octadecenoyl)-glycerol + (9Z)-octadecenoate + H(+) [RHEA:38659]
  a diacylglycerol + H2O = a monoacylglycerol + a fatty acid + H(+) [RHEA:32731]
  1,3-di-(9Z-octadecenoyl)-glycerol + H2O = 1-(9Z-octadecenoyl)-glycerol + (9Z)-octadecenoate + H(+) [RHEA:39939]
  1-O-hexadecyl-2-acetyl-sn-glycerol + H2O = 1-O-hexadecyl-sn-glycerol + acetate + H(+) [RHEA:38563]
  all-trans-retinyl hexadecanoate + H2O = all-trans-retinol + hexadecanoate + H(+) [RHEA:13933]
  a monoacylglycerol + H2O = glycerol + a fatty acid + H(+) [RHEA:15245]
  cholesteryl (9Z-octadecenoate) + H2O = cholesterol + (9Z)-octadecenoate + H(+) [RHEA:33875]
  1,2-di-(9Z-octadecenoyl)-glycerol + H2O = (9Z-octadecenoyl)-glycerol + (9Z)-octadecenoate + H(+) [RHEA:38455]
  1,2-di-(9Z-octadecenoyl)-sn-glycerol + H2O = (9Z-octadecenoyl)-glycerol + (9Z)-octadecenoate + H(+) [RHEA:39935]
Member: triacylglycerol lipase (EC 3.1.1.3); hormone-sensitive lipase (EC 3.1.1.79). Genes: ENSSDUG00000001176.1 (A0A3B4T5Y0)
  a triacylglycerol + H2O = a diacylglycerol + a fatty acid + H(+) [RHEA:12044]
  1-(9Z-octadecenoyl)-glycerol + H2O = glycerol + (9Z)-octadecenoate + H(+) [RHEA:38487]
  1,2,3-tri-(9Z-octadecenoyl)-glycerol + H2O = di-(9Z)-octadecenoylglycerol + (9Z)-octadecenoate + H(+) [RHEA:38575]
  1,2-di-(9Z-octadecenoyl)-glycerol + (9Z)-octadecenoate + H(+) = 1,2,3-tri-(9Z-octadecenoyl)-glycerol + H2O [RHEA:38379]
  2-(9Z-octadecenoyl)-glycerol + H2O = glycerol + (9Z)-octadecenoate + H(+) [RHEA:38491]
  2-(5Z,8Z,11Z,14Z-eicosatetraenoyl)-glycerol + H2O = glycerol + (5Z,8Z,11Z,14Z)-eicosatetraenoate + H(+) [RHEA:26132]
  2,3-di-(9Z)-octadecenoyl-sn-glycerol + H2O = 2-(9Z-octadecenoyl)-glycerol + (9Z)-octadecenoate + H(+) [RHEA:38383]
  1,2-di-(9Z-octadecenoyl)-glycerol + H2O = 2-(9Z-octadecenoyl)-glycerol + (9Z)-octadecenoate + H(+) [RHEA:38659]
  1,2-di-(9Z-octadecenoyl)-sn-glycerol + H2O = (9Z-octadecenoyl)-glycerol + (9Z)-octadecenoate + H(+) [RHEA:39935]
  1,2-di-(9Z-octadecenoyl)-glycerol + H2O = (9Z-octadecenoyl)-glycerol + (9Z)-octadecenoate + H(+) [RHEA:38455]
  a diacylglycerol + H2O = a monoacylglycerol + a fatty acid + H(+) [RHEA:32731]
  all-trans-retinyl hexadecanoate + H2O = all-trans-retinol + hexadecanoate + H(+) [RHEA:13933]
  cholesteryl (9Z-octadecenoate) + H2O = cholesterol + (9Z)-octadecenoate + H(+) [RHEA:33875]
  1,3-di-(9Z-octadecenoyl)-glycerol + H2O = 1-(9Z-octadecenoyl)-glycerol + (9Z)-octadecenoate + H(+) [RHEA:39939]
  a monoacylglycerol + H2O = glycerol + a fatty acid + H(+) [RHEA:15245]
  1-O-hexadecyl-2-acetyl-sn-glycerol + H2O = 1-O-hexadecyl-sn-glycerol + acetate + H(+) [RHEA:38563]
